(R)-pantothenate biosynthesis in Agrobacterium tumefaciens

Class: Cofactor biosynthesis. Proteins placed by automatic annotation (unreviewed entries).

Sub-pathway: (R)-pantoate from 3-methyl-2-oxobutanoate
Step 2 of 2: 2-dehydropantoate 2-reductase (EC 1.1.1.169). Genes: 40k (Q05139), RU07_22205 (A0A0D0KMU0)
  (R)-pantoate + NADP(+) = 2-dehydropantoate + NADPH + H(+) [RHEA:16233]
